Cell wall biosynthesis in Enterococcus faecalis ERR1204025
Subsystem of AGORA2 Enterococcus faecalis ERR1204025, a genome-scale metabolic model of Enterococcus faecalis ERR1204025, version 2.01. It holds 57 reactions and 29 genes.

reaction | equation | compartment | EC | gene rule | PMID
CDPGLYCGPT: CDP-glycerol polyglycerophosphate glycerophosphotransferase | N-Acetyl-beta-D-mannosaminyl-1,4-N-acetyl-D- glucosaminyldiphosphoundecaprenol + 45 CDPglycerol <-> 45 CMP + 45 H+ + Prenol-45n teichoic acid | cytosol | - | ERR1204025.contigs.RAST.CDS.1937 and unknown gene | -
ALAPGPL: D-alanine-polyphosphoribitol ligase | 45 D-alanine + 45 ATP + Prenol-45n teichoic acid -> 45 AMP + 45 H2O + 45 Diphosphate + Prenol-45n teichoic acid-alanine substituted | cytosol | - | ERR1204025.contigs.RAST.CDS.665 and ERR1204025.contigs.RAST.CDS.662 and ERR1204025.contigs.RAST.CDS.663 and ERR1204025.contigs.RAST.CDS.664 | -
TECAAE: Teichoic acid D-alanine substituted export | Peptidoglycan polymer (n-1 subunits) + Prenol-45n teichoic acid-alanine substituted <-> glycerol teichoic acid (n=45), linked, D-ala substituted + Undecaprenyl phosphate | cytosol | - | ERR1204025.contigs.RAST.CDS.1781 and ERR1204025.contigs.RAST.CDS.1782 | -
ACGAMT: UDP-N-acetylglucosamine:undecaprenylphosphate N-acetylglucosamine -1-phosphate transferase | UDP-N-acetyl-alpha-D-glucosamine(2-) + Undecaprenyl phosphate -> UMP + Undecaprenyl diphospho N-acetyl-glucosamine | cytosol | 2.7.8.33 | ERR1204025.contigs.RAST.CDS.1770 | -
TECA4S: Minor teichoic acid synthesis (n=30) | H2O + 30 UDP-N-acetyl-D-galactosamine(2-) + 30 UDPglucose <-> minor teichoic acid (acetylgalactosamine glucose phosphate, n=30) + 30 UDP + 30 UMP | cytosol | - | - | -
PAPPT2: phospho-N-acetylmuramoyl-pentapeptide-transferase (gamma-glutamate) | UDP-N-acetylmuramoyl-L-alanyl-gamma-D-glutamyl-L-lysyl-D-alanyl-D-alanine + Undecaprenyl phosphate -> Undecaprenyl-diphospho-N-acetylmuramoyl-L-alanyl-gamma-D-glutamyl-L-lysyl-D-alanyl-D-alanine + UMP | cytosol | 2.7.8.13 | ERR1204025.contigs.RAST.CDS.869 | -
UAGPT2: UDP-N-acetylglucosamine-N-acetylmuramyl-(pentapeptide)pyrophosphoryl-undecaprenol N-acetylglucosamine transferase | Undecaprenyl-diphospho-N-acetylmuramoyl-L-alanyl-gamma-D-glutamyl-L-lysyl-D-alanyl-D-alanine + UDP-N-acetyl-alpha-D-glucosamine(2-) -> H+ + Undecaprenyl-diphospho-N-acetylmuramoyl-(N-acetylglucosamine)-L-alanyl-gamma-D-glutamyl-L-lysyl-D-alanyl-D-alanine + UDP | cytosol | 2.4.1.227 | ERR1204025.contigs.RAST.CDS.871 | -
GLNSP2: glutamine synthetase (uaaGgla) | ATP + Ammonium + Undecaprenyl-diphospho-N-acetylmuramoyl-(N-acetylglucosamine)-L-alanyl-gamma-D-glutamyl-L-lysyl-D-alanyl-D-alanine -> ADP + H+ + phosphate + Undecaprenyl-diphospho-N-acetylmuramoyl-(N-acetylglucosamine)-L-alanyl-D-isoglutaminyl-L-lysyl-D-alanyl-D-alanine | cytosol | 6.3.1.2 | ERR1204025.contigs.RAST.CDS.1925 | -
PAPPT3: phospho-N-acetylmuramoyl-pentapeptide-transferase (meso-2,6-diaminopimelate) | Undecaprenyl phosphate + UDP-N-acetylmuramoyl-L-alanyl-D-glutamyl-meso-2,6-diaminopimeloyl-D-alanyl-D-alanine -> Undecaprenyl-diphospho-N-acetylmuramoyl-L-alanyl-D-glutamyl-meso-2,6-diaminopimeloyl-D-alanyl-D-alanine + UMP | cytosol | 2.7.8.13 | ERR1204025.contigs.RAST.CDS.869 | -
UAGPT3: UDP-N-acetylglucosamine-N-acetylmuramyl-(pentapeptide)pyrophosphoryl-undecaprenol N-acetylglucosamine transferase | UDP-N-acetyl-alpha-D-glucosamine(2-) + Undecaprenyl-diphospho-N-acetylmuramoyl-L-alanyl-D-glutamyl-meso-2,6-diaminopimeloyl-D-alanyl-D-alanine -> H+ + Undecaprenyl-diphospho-N-acetylmuramoyl-(N-acetylglucosamine)-L-ala-D-glu-meso-2,6-diaminopimeloyl-D-ala-D-ala + UDP | cytosol | 2.4.1.227 | ERR1204025.contigs.RAST.CDS.871 | -
GLNSP3: glutamine synthetase (uaagmda) | ATP + Ammonium + Undecaprenyl-diphospho-N-acetylmuramoyl-(N-acetylglucosamine)-L-ala-D-glu-meso-2,6-diaminopimeloyl-D-ala-D-ala -> ADP + H+ + phosphate + Undecaprenyl-diphospho-N-acetylmuramoyl-(N-acetylglucosamine)-L-alanyl-D-glutaminyl-meso-2,6-diaminopimeloyl-D-alanyl-D-alanine | cytosol | 6.3.1.2 | ERR1204025.contigs.RAST.CDS.1925 | -
PEPGLY: Peptidoglycan subunit synthesis | Peptidoglycan polymer (n-1 subunits) + H+ + Undecaprenyl-diphospho-N-acetylmuramoyl-(N-acetylglucosamine)-L-ala-D-glu-meso-2,6-diaminopimeloyl-D-ala-D-ala -> Peptidoglycan polymer (n subunits) + CO2 + Undecaprenyl diphosphate | cytosol | - | ERR1204025.contigs.RAST.CDS.2841 or ERR1204025.contigs.RAST.CDS.1520 or ERR1204025.contigs.RAST.CDS.1321 | -
UDCPDP: undecaprenyl-diphosphatase | H2O + Undecaprenyl diphosphate -> H+ + phosphate + Undecaprenyl phosphate | cytosol | 3.6.1.27 | ERR1204025.contigs.RAST.CDS.2321 or ERR1204025.contigs.RAST.CDS.297 | -
TECAGE: Teichoic acid glucose substituted export | Peptidoglycan polymer (n-1 subunits) + Prenol-45n teichoic acid-glucose substituted <-> glycerol teichoic acid (n=45), linked, glucose substituted + Undecaprenyl phosphate | cytosol | - | ERR1204025.contigs.RAST.CDS.1782 and ERR1204025.contigs.RAST.CDS.1781 | -
TECAUE: Teichoic acid unsubstituted export | Peptidoglycan polymer (n-1 subunits) + Prenol-45n teichoic acid <-> glycerol teichoic acid (n=45), linked, unsubstituted + Undecaprenyl phosphate | cytosol | - | ERR1204025.contigs.RAST.CDS.1781 and ERR1204025.contigs.RAST.CDS.1782 | -
PGPGT: Polyglycerol-phosphate alpha-glucosyltransferase | Prenol-45n teichoic acid + 45 UDPglucose <-> 45 H+ + Prenol-45n teichoic acid-glucose substituted + 45 UDP | cytosol | - | - | -
ETHAAL: Ethanolamine ammonia-lyase | Ethanolamine -> Acetaldehyde + Ammonium | cytosol | 4.3.1.7 | ERR1204025.contigs.RAST.CDS.2945 or ERR1204025.contigs.RAST.CDS.2946 | -
G1PACT: glucosamine-1-phosphate N-acetyltransferase | Acetyl-CoA + D-Glucosamine 1-phosphate -> N-Acetyl-D-glucosamine 1-phosphate + CoA + H+ | cytosol | 2.3.1.157 | ERR1204025.contigs.RAST.CDS.2624 and ERR1204025.contigs.RAST.CDS.2624 | -
GLNSP1: glutamine synthetase (uaaAgld) | ATP + Ammonium + Undecaprenyl-diphospho-N-acetylmuramoyl-(N-acetylglucosamine)-L-alanyl-D-glutamyl-L-lysyl-D-alanyl-D-alanine -> ADP + H+ + phosphate + Undecaprenyl-diphospho-N-acetylmuramoyl-(N-acetylglucosamine)-L-alanyl-D-glutaminyl-L-lysyl-D-alanyl-D-alanine | cytosol | 6.3.1.2 | ERR1204025.contigs.RAST.CDS.1925 | -
HDG3PACT: Hexadecanoyl(palmitoyl)-glycerol-3-phosphate O-acyltransferase | Glycerol 3-phosphate + fa6coa,Iso-C16:0 CoA Isohexadecanoyl-CoA <-> 1-hexadecanoyl-sn-glycerol 3-phosphate + CoA | cytosol | - | ERR1204025.contigs.RAST.CDS.2934 and ERR1204025.contigs.RAST.CDS.1018 | -
PGAMT: phosphoglucosamine mutase | D-Glucosamine 1-phosphate <-> D-Glucosamine 6-phosphate | cytosol | 5.4.2.10 | ERR1204025.contigs.RAST.CDS.2307 or ERR1204025.contigs.RAST.CDS.1920 or ERR1204025.contigs.RAST.CDS.1324 | -
SGAT: Stearoyl-glycerol-3-phosphate O-acyltransferase | Glycerol 3-phosphate + Stearoyl-CoA (n-C18:0CoA) -> 1-octadecanoyl-sn-glycerol 3-phosphate + CoA | cytosol | - | ERR1204025.contigs.RAST.CDS.2934 and ERR1204025.contigs.RAST.CDS.1018 | -
TDG3PACT: Tetradecanoyl-CoA(myristoyl)-glycerol-3-phosphate O-acyltransferase | Glycerol 3-phosphate + Tetradecanoyl-CoA (n-C14:0CoA) <-> 1-tetradecanoyl-sn-glycerol 3-phosphate + CoA | cytosol | - | ERR1204025.contigs.RAST.CDS.2934 and ERR1204025.contigs.RAST.CDS.1018 | -
TDPDRE: DTDP-4-Dehydrorhamnose 3, 5-Epimerase | dTDP-4-dehydro-6-deoxy-alpha-D-glucose(2-) -> dTDP-4-dehydro-6-deoxy-L-mannose(2-) | cytosol | 5.1.3.13 | ERR1204025.contigs.RAST.CDS.1775 | -
TECA1S140: myristoyl-lipoteichoic acid synthesis (n=24), linked, unsubstituted | 24 CDPglycerol + Diglucosyl-1,2 dimyristoylglycerol <-> 24 CMP + 24 H+ + Myristoyllipoteichoic acid (n=24), linked, unsubstituted | cytosol | 2.7.8.12 | ERR1204025.contigs.RAST.CDS.1937 | -
TECA3S140: Myristoyl-lipoteichoic acid synthesis n=24 unlinked D-alanine substituted | 24 D-alanine + 24 ATP + Myristoyllipoteichoic acid (n=24), linked, unsubstituted -> 24 AMP + 24 H2O + Myristoyllipoteichoic acid (n=24), linked, D-alanine substituted + 24 Diphosphate | cytosol | - | ERR1204025.contigs.RAST.CDS.662 | -
TECA5S140: myristoyl-lipoteichoic acid synthesis (n=24), linked, N-acetylglucosamine substituted | Myristoyllipoteichoic acid (n=24), linked, unsubstituted + 24 UDP-N-acetyl-alpha-D-glucosamine(2-) <-> 24 H+ + Myristoyllipoteichoic acid (n=24), linked, N-acetyl-D-glucosamine + 24 UDP | cytosol | 2.7.8.- | ERR1204025.contigs.RAST.CDS.1770 | -
TECA1S160: palmitoyl-lipoteichoic acid synthesis (n=24), linked, unsubstituted | 24 CDPglycerol + Diglucosyl-1,2 dipalmitoylglycerol <-> 24 CMP + 24 H+ + Palmitoyllipoteichoic acid (n=24), linked, unsubstituted | cytosol | 2.7.8.12 | ERR1204025.contigs.RAST.CDS.1937 | -
TECA3S160: Palmitoyl-lipoteichoic acid synthesis n=24 unlinked D-alanine substituted | 24 D-alanine + 24 ATP + Palmitoyllipoteichoic acid (n=24), linked, unsubstituted -> 24 AMP + 24 H2O + Palmitoyllipoteichoic acid (n=24), linked, D-alanine substituted + 24 Diphosphate | cytosol | - | ERR1204025.contigs.RAST.CDS.662 | -
TECA5S160: palmitoyl-lipoteichoic acid synthesis (n=24), linked, N-acetylglucosamine substituted | Palmitoyllipoteichoic acid (n=24), linked, unsubstituted + 24 UDP-N-acetyl-alpha-D-glucosamine(2-) <-> 24 H+ + Palmitoyllipoteichoic acid (n=24), linked, N-acetyl-D-glucosamine + 24 UDP | cytosol | 2.7.8.- | ERR1204025.contigs.RAST.CDS.1770 | -
TECA1S180: stearoyl-lipoteichoic acid synthesis (n=24), linked, unsubstituted | 24 CDPglycerol + Diglucosyl-1,2 distearoylglycerol <-> 24 CMP + 24 H+ + Stearoyllipoteichoic acid (n=24), linked, unsubstituted | cytosol | 2.7.8.12 | ERR1204025.contigs.RAST.CDS.1937 | -
TECA3S180: Stearoyl-lipoteichoic acid synthesis n=24 unlinked D-alanine substituted | 24 D-alanine + 24 ATP + Stearoyllipoteichoic acid (n=24), linked, unsubstituted -> 24 AMP + 24 H2O + 24 Diphosphate + Stearoyllipoteichoic acid (n=24), linked, D-alanine substituted | cytosol | - | ERR1204025.contigs.RAST.CDS.662 | -
TECA5S180: stearoyl-lipoteichoic acid synthesis (n=24), linked, N-acetylglucosamine substituted | Stearoyllipoteichoic acid (n=24), linked, unsubstituted + 24 UDP-N-acetyl-alpha-D-glucosamine(2-) <-> 24 H+ + Stearoyllipoteichoic acid (n=24), linked, N-acetyl-D-glucosamine + 24 UDP | cytosol | 2.7.8.- | ERR1204025.contigs.RAST.CDS.1770 | -
TECA1SAI15: anteisopentadecanoyl-lipoteichoic acid synthesis (n=24), linked, unsubstituted | 24 CDPglycerol + Diglucosyl-1,2 dianteisopentadecanoylglycerol <-> Anteisopentadecanoyllipoteichoic acid (n=24), linked, unsubstituted + 24 CMP + 24 H+ | cytosol | 2.7.8.12 | ERR1204025.contigs.RAST.CDS.1937 | -
TECA3SAI15: Anteisopentadecanoyl-lipoteichoic acid synthesis n=24 unlinked D-alanine substituted | Anteisopentadecanoyllipoteichoic acid (n=24), linked, unsubstituted + 24 D-alanine + 24 ATP -> Anteisopentadecanoyllipoteichoic acid (n=24), linked, D-alanine substituted + 24 AMP + 24 H2O + 24 Diphosphate | cytosol | - | ERR1204025.contigs.RAST.CDS.662 | -
TECA5SAI15: anteisopentadecanoyl-lipoteichoic acid synthesis (n=24), linked, N-acetylglucosamine substituted | Anteisopentadecanoyllipoteichoic acid (n=24), linked, unsubstituted + 24 UDP-N-acetyl-alpha-D-glucosamine(2-) <-> Anteisopentadecanoyllipoteichoic acid (n=24), linked, N-acetyl-D-glucosamine + 24 H+ + 24 UDP | cytosol | 2.7.8.- | ERR1204025.contigs.RAST.CDS.1770 | -
TECA1SAI17: anteisoheptadecanoyl-lipoteichoic acid synthesis (n=24), linked, unsubstituted | 24 CDPglycerol + Diglucosyl-1,2 dianteisoheptadecanoylglycerol <-> Anteisoheptadecanoyllipoteichoic acid (n=24), linked, unsubstituted + 24 CMP + 24 H+ | cytosol | 2.7.8.12 | ERR1204025.contigs.RAST.CDS.1937 | -
TECA3SAI17: Anteisoheptadecanoyl-lipoteichoic acid synthesis n=24 unlinked D-alanine substituted | Anteisoheptadecanoyllipoteichoic acid (n=24), linked, unsubstituted + 24 D-alanine + 24 ATP -> Anteisoheptadecanoyllipoteichoic acid (n=24), linked, D-alanine substituted + 24 AMP + 24 H2O + 24 Diphosphate | cytosol | - | ERR1204025.contigs.RAST.CDS.662 | -
TECA5SAI17: anteisoheptadecanoyl-lipoteichoic acid synthesis (n=24), linked, N-acetylglucosamine substituted | Anteisoheptadecanoyllipoteichoic acid (n=24), linked, unsubstituted + 24 UDP-N-acetyl-alpha-D-glucosamine(2-) <-> Anteisoheptadecanoyllipoteichoic acid (n=24), linked, N-acetyl-D-glucosamine + 24 H+ + 24 UDP | cytosol | 2.7.8.- | ERR1204025.contigs.RAST.CDS.1770 | -
TECA1SI14: isotetradecanoyl-lipoteichoic acid synthesis (n=24), linked, unsubstituted | 24 CDPglycerol + Diglucosyl-1,2 diisotetradecanoylglycerol <-> 24 CMP + 24 H+ + Isotetradecanoyllipoteichoic acid (n=24), linked, unsubstituted | cytosol | 2.7.8.12 | ERR1204025.contigs.RAST.CDS.1937 | -
TECA3SI14: Isotetradecanoyl-lipoteichoic acid synthesis n=24 unlinked D-alanine substituted | 24 D-alanine + 24 ATP + Isotetradecanoyllipoteichoic acid (n=24), linked, unsubstituted -> 24 AMP + 24 H2O + Isotetradecanoyllipoteichoic acid (n=24), linked, D-alanine substituted + 24 Diphosphate | cytosol | - | ERR1204025.contigs.RAST.CDS.662 | -
TECA5SI14: isotetradecanoyl-lipoteichoic acid synthesis (n=24), linked, N-acetylglucosamine substituted | Isotetradecanoyllipoteichoic acid (n=24), linked, unsubstituted + 24 UDP-N-acetyl-alpha-D-glucosamine(2-) <-> 24 H+ + Isotetradecanoyllipoteichoic acid (n=24), linked, N-acetyl-D-glucosamine + 24 UDP | cytosol | 2.7.8.- | ERR1204025.contigs.RAST.CDS.1770 | -
TECA1SI15: isopentadecanoyl-lipoteichoic acid synthesis (n=24), linked, unsubstituted | 24 CDPglycerol + Diglucosyl-1,2 diisopentadecanoylglycerol <-> 24 CMP + 24 H+ + Isopentadecanoyllipoteichoic acid (n=24), linked, unsubstituted | cytosol | 2.7.8.12 | ERR1204025.contigs.RAST.CDS.1937 | -
TECA3SI15: Isopentadecanoyl-lipoteichoic acid synthesis n=24 unlinked D-alanine substituted | 24 D-alanine + 24 ATP + Isopentadecanoyllipoteichoic acid (n=24), linked, unsubstituted -> 24 AMP + 24 H2O + Isopentadecanoyllipoteichoic acid (n=24), linked, D-alanine substituted + 24 Diphosphate | cytosol | - | ERR1204025.contigs.RAST.CDS.662 | -
TECA5SI15: isopentadecanoyl-lipoteichoic acid synthesis (n=24), linked, N-acetylglucosamine substituted | Isopentadecanoyllipoteichoic acid (n=24), linked, unsubstituted + 24 UDP-N-acetyl-alpha-D-glucosamine(2-) <-> 24 H+ + Isopentadecanoyllipoteichoic acid (n=24), linked, N-acetyl-D-glucosamine + 24 UDP | cytosol | 2.7.8.- | ERR1204025.contigs.RAST.CDS.1770 | -
TECA1SI16: isohexadecanoyl-lipoteichoic acid synthesis (n=24), linked, unsubstituted | 24 CDPglycerol + Diglucosyl-1,2 diisohexadecanoylglycerol <-> 24 CMP + 24 H+ + Isohexadecanoyllipoteichoic acid (n=24), linked, unsubstituted | cytosol | 2.7.8.12 | ERR1204025.contigs.RAST.CDS.1937 | -
TECA3SI16: Isohexadecanoyl-lipoteichoic acid synthesis n=24 unlinked D-alanine substituted | 24 D-alanine + 24 ATP + Isohexadecanoyllipoteichoic acid (n=24), linked, unsubstituted -> 24 AMP + 24 H2O + Isohexadecanoyllipoteichoic acid (n=24), linked, D-alanine substituted + 24 Diphosphate | cytosol | - | ERR1204025.contigs.RAST.CDS.662 | -
TECA5SI16: isohexadecanoyl-lipoteichoic acid synthesis (n=24), linked, N-acetylglucosamine substituted | Isohexadecanoyllipoteichoic acid (n=24), linked, unsubstituted + 24 UDP-N-acetyl-alpha-D-glucosamine(2-) <-> 24 H+ + Isohexadecanoyllipoteichoic acid (n=24), linked, N-acetyl-D-glucosamine + 24 UDP | cytosol | 2.7.8.- | ERR1204025.contigs.RAST.CDS.1770 | -
TECA1SI17: isoheptadecanoyl-lipoteichoic acid synthesis (n=24), linked, unsubstituted | 24 CDPglycerol + Diglucosyl-1,2 diisoheptadecanoylglycerol <-> 24 CMP + 24 H+ + Isoheptadecanoyllipoteichoic acid (n=24), linked, unsubstituted | cytosol | 2.7.8.12 | ERR1204025.contigs.RAST.CDS.1937 | -
TECA3SI17: Isoheptadecanoyl-lipoteichoic acid synthesis n=24 unlinked D-alanine substituted | 24 D-alanine + 24 ATP + Isoheptadecanoyllipoteichoic acid (n=24), linked, unsubstituted -> 24 AMP + 24 H2O + Isoheptadecanoyllipoteichoic acid (n=24), linked, D-alanine substituted + 24 Diphosphate | cytosol | - | ERR1204025.contigs.RAST.CDS.662 | -
TECA5SI17: isoheptadecanoyl-lipoteichoic acid synthesis (n=24), linked, N-acetylglucosamine substituted | Isoheptadecanoyllipoteichoic acid (n=24), linked, unsubstituted + 24 UDP-N-acetyl-alpha-D-glucosamine(2-) <-> 24 H+ + Isoheptadecanoyllipoteichoic acid (n=24), linked, N-acetyl-D-glucosamine + 24 UDP | cytosol | 2.7.8.- | ERR1204025.contigs.RAST.CDS.1770 | -
UAPGR: UDP-N-acetylenolpyruvoylglucosamine reductase | H+ + NADPH + UDP-N-acetyl-3-O-(1-carboxyvinyl)-D-glucosamine -> NADP+ + UDP-N-acetylmuramate | cytosol | 1.1.1.158 | ERR1204025.contigs.RAST.CDS.650 | -
UAMAS: UDP-N-acetylmuramoyl-L-alanine synthetase | L-alanine + ATP + UDP-N-acetylmuramate -> ADP + H+ + phosphate + UDP-N-acetylmuramoyl-L-alanine | cytosol | 6.3.2.8 | ERR1204025.contigs.RAST.CDS.2758 | -
UAMAGS: UDP-N-acetylmuramoyl-L-alanyl-D-glutamate synthetase | ATP + D-Glutamate + UDP-N-acetylmuramoyl-L-alanine -> ADP + H+ + phosphate + UDP-N-acetylmuramoyl-L-alanyl-D-glutamate | cytosol | 6.3.2.9 | ERR1204025.contigs.RAST.CDS.870 | -
UAAGDS: UDP-N-acetylmuramoyl-L-alanyl-D-glutamyl-meso-2,6-diaminopimelate synthetase | meso-2,6-Diaminoheptanedioate + ATP + UDP-N-acetylmuramoyl-L-alanyl-D-glutamate -> ADP + H+ + phosphate + UDP-N-acetylmuramoyl-L-alanyl-D-gamma-glutamyl-meso-2,6-diaminopimelate | cytosol | 6.3.2.13 | - | -
UGMDDS: UDP-N-acetylmuramoyl-L-alanyl-D-glutamyl-meso-2,6-diaminopimeloyl-D-alanyl-D-alanine synthetase | D-Alanyl-D-alanine + ATP + UDP-N-acetylmuramoyl-L-alanyl-D-gamma-glutamyl-meso-2,6-diaminopimelate -> ADP + H+ + phosphate + UDP-N-acetylmuramoyl-L-alanyl-D-glutamyl-meso-2,6-diaminopimeloyl-D-alanyl-D-alanine | cytosol | 6.3.2.15 | - | -
UDCPDPS: Undecaprenyl diphosphate synthase | Farnesyl diphosphate + 8 Isopentenyl diphosphate -> 8 Diphosphate + Undecaprenyl diphosphate | cytosol | 2.5.1.31 | ERR1204025.contigs.RAST.CDS.2366 | -